Clusters of the STRING functional association network
Organism: Zea mays

HAUS complex, and RBM42, RNA recognition motif: A0A1D6GYR5, A0A1D6H388, A0A1D6H390, LOC103632036, A0A1D6IYK3, LOC103644683, A0A1D6LTS3, A0A1D6M1V8, A0A1D6Q592, B4F7W9_MAIZE, Cl32255_1, B6TWD2_MAIZE, NMP1
HAUS complex: A0A1D6H388, A0A1D6H390, LOC103632036, LOC103644683, A0A1D6LTS3, B6TWD2_MAIZE
Prp19 complex, and SKIP/SNW domain: LOC100384244, A0A1D6F927, A0A1D6FVI4, A0A1D6FYA8, A0A1D6GKJ7, A0A1D6GPS2, A0A1D6GU34, A0A1D6GW42, A0A1D6H4M4, A0A1D6HCA7, A0A1D6HKY0, A0A1D6IIA7, A0A1D6IL59, A0A1D6K4P0, A0A1D6KMF6, A0A1D6KXM9, A0A1D6KYR8, LOC100384369, Cl7007_1, A0A1D6MQC3, Myb2, A0A1D6N3L4, A0A1D6Q4X5, A0A1D6QF51, Umc2257, B6SWH5_MAIZE, IDP144, Pco121903b, B6UCY8_MAIZE, K7V604_MAIZE, TIDP3207
QWRF family, and Phosphoglycerate dehydrogenase activity: Si486031g09, A0A1D6NMZ7, LOC103653308, A0A1D6QCA7, K7U0V8_MAIZE
Prp19 complex, and SKIP/SNW domain: LOC100384244, A0A1D6F927, A0A1D6GKJ7, A0A1D6GPS2, A0A1D6GW42, A0A1D6H4M4, A0A1D6HCA7, A0A1D6HKY0, A0A1D6IIA7, A0A1D6IL59, A0A1D6K4P0, A0A1D6KMF6, A0A1D6KXM9, A0A1D6KYR8, LOC100384369, Cl7007_1, A0A1D6MQC3, Myb2, A0A1D6N3L4, A0A1D6QF51, Umc2257, B6SWH5_MAIZE, IDP144, Pco121903b, B6UCY8_MAIZE, TIDP3207
Prp19 complex, and SKIP/SNW domain: LOC100384244, A0A1D6F927, A0A1D6GKJ7, A0A1D6GW42, A0A1D6H4M4, A0A1D6HKY0, A0A1D6IIA7, A0A1D6IL59, A0A1D6K4P0, A0A1D6KMF6, A0A1D6KYR8, LOC100384369, Cl7007_1, A0A1D6N3L4, A0A1D6QF51, Pco121903b, B6UCY8_MAIZE, TIDP3207
Mixed, incl. DNA glycosylase, plant, and SPEAR family: Pks1, A0A1D6ESV1, A0A1D6FGN3, A0A1D6H8E2, A0A1D6H8P5, A0A1D6LEN1, A0A1D6LW03, A0A1D6M5A5, A0A1D6MG03, A0A1D6NJ95, A0A1D6QN83, B4F803_MAIZE, K7V3R7_MAIZE, K7VUX3_MAIZE
DNA glycosylase, plant, and HhH-GPD superfamily base excision DNA repair protein: Pks1, A0A1D6ESV1, A0A1D6H8E2, A0A1D6H8P5, A0A1D6LW03, K7VUX3_MAIZE
Mixed, incl. U2-type catalytic step 2 spliceosome, and SKIP/SNW domain: LOC100384244, A0A1D6F927, A0A1D6GKJ7, A0A1D6H4M4, A0A1D6HKY0, A0A1D6IL59, A0A1D6K4P0, A0A1D6KYR8, Cl7007_1, A0A1D6N3L4, B6UCY8_MAIZE, TIDP3207
U2-type catalytic step 2 spliceosome, and SKIP/SNW domain: A0A1D6GKJ7, A0A1D6HKY0, A0A1D6IL59, A0A1D6K4P0, TIDP3207
Pre-mRNA-splicing factor Syf1-like, and SKIP/SNW domain: LOC100384244, A0A1D6KYR8, Cl7007_1, A0A1D6N3L4, B6UCY8_MAIZE
IQ domain-containing protein IQM, and Calmodulin-binding domain, plant: A0A1D6EP33, A0A1D6EP37, A0A1D6FLP8, A0A1D6FRD2, A0A1D6FY32, A0A1D6G114, A0A1D6IKL3, A0A1D6J122, LOC103631766, A0A1D6LG77, Cl9336_1, B6SL12_MAIZE, K7VDI5_MAIZE
Mixed, incl. IQ domain-containing protein IQM, and Calmodulin-binding domain, plant: A0A1D6EP33, A0A1D6EP37, A0A1D6G114, A0A1D6IKL3, A0A1D6J122, A0A1D6LG77, Cl9336_1, K7VDI5_MAIZE
IQ domain-containing protein IQM: A0A1D6FLP8, A0A1D6FRD2, A0A1D6FY32, LOC103631766, B6SL12_MAIZE
Mixed, incl. Nuclear inner membrane, and Heparan sulfate sulfotransferase activity: A0A1D6E4Z0, A0A1D6E8T8, LOC100276832, A0A1D6EP28, LOC100275961, A0A1D6F628, A0A1D6FEQ9, A0A1D6FVK4, A0A1D6GDI0, A0A1D6GL71, A0A1D6HKX4, A0A1D6I4K7, A0A1D6J9B3, A0A1D6JHV2, LOC103643259, LOC103643833, A0A1D6LAX0, A0A1D6LC20, LOC100280275, A0A1D6LTQ3, A0A1D6LW36, A0A1D6MLB5, A0A1D6MRF5, A0A1D6MYG1, A0A1D6N120, A0A1D6N6L0, A0A1D6NEY7, A0A1D6NS12, A0A1D6NS13, A0A1D6NV35, A0A1D6PAE8, A0A1D6PT22, A0A1D6Q0R4, A0A1D6Q5D1, A0A1R3MG45, Pco139673a, Pco142465, B4FGZ8_MAIZE, B6SVD9_MAIZE, Si605078d06b, B6TAT2_MAIZE, C0P721_MAIZE, C4J358_MAIZE, K7TRE8_MAIZE, TIDP2876, K7VRG2_MAIZE
Mixed, incl. Nuclear inner membrane, and Heparan sulfate sulfotransferase activity: A0A1D6E4Z0, A0A1D6E8T8, LOC100276832, A0A1D6EP28, LOC100275961, A0A1D6F628, A0A1D6FVK4, A0A1D6HKX4, A0A1D6J9B3, A0A1D6JHV2, LOC103643259, LOC103643833, A0A1D6LAX0, LOC100280275, A0A1D6LTQ3, A0A1D6LW36, A0A1D6MLB5, A0A1D6MRF5, A0A1D6MYG1, A0A1D6N120, A0A1D6N6L0, A0A1D6NS12, A0A1D6NS13, A0A1D6NV35, A0A1D6PAE8, A0A1D6Q0R4, A0A1D6Q5D1, A0A1R3MG45, Pco142465, B4FGZ8_MAIZE, B6SVD9_MAIZE, B6TAT2_MAIZE, K7TRE8_MAIZE, TIDP2876, K7VRG2_MAIZE
Mixed, incl. Heparan sulfate sulfotransferase activity, and Protein of unknown function DUF3755: LOC100276832, A0A1D6EP28, LOC100275961, A0A1D6FVK4, A0A1D6HKX4, A0A1D6J9B3, A0A1D6JHV2, LOC103643259, LOC103643833, A0A1D6LAX0, LOC100280275, A0A1D6LTQ3, A0A1D6MLB5, A0A1D6MYG1, A0A1D6N120, A0A1D6N6L0, A0A1D6NS12, A0A1D6NS13, A0A1D6NV35, A0A1D6PAE8, A0A1D6Q5D1, Pco142465, B4FGZ8_MAIZE, B6SVD9_MAIZE, TIDP2876, K7VRG2_MAIZE
Mixed, incl. Heparan sulfate sulfotransferase activity, and Protein of unknown function DUF3755: LOC100276832, A0A1D6EP28, LOC100275961, A0A1D6FVK4, A0A1D6J9B3, A0A1D6JHV2, LOC103643259, A0A1D6LAX0, LOC100280275, A0A1D6LTQ3, A0A1D6MLB5, A0A1D6MYG1, A0A1D6N6L0, A0A1D6NS12, A0A1D6NS13, A0A1D6NV35, A0A1D6PAE8, A0A1D6Q5D1, Pco142465, K7VRG2_MAIZE
Mixed, incl. Protein of unknown function DUF3755, and Positive regulation of lipid biosynthetic process: LOC100276832, LOC100275961, A0A1D6FVK4, A0A1D6J9B3, A0A1D6JHV2, LOC103643259, A0A1D6LAX0, A0A1D6LTQ3, A0A1D6MLB5, A0A1D6MYG1, A0A1D6N6L0, A0A1D6PAE8, A0A1D6Q5D1, Pco142465, K7VRG2_MAIZE
Mixed, incl. Protein of unknown function DUF3755, and Peptidyl-lysine dimethylation: LOC100276832, LOC100275961, A0A1D6J9B3, A0A1D6JHV2, LOC103643259, A0A1D6MLB5, A0A1D6MYG1, A0A1D6N6L0, A0A1D6PAE8, K7VRG2_MAIZE
Mixed, incl. Peptidyl-lysine dimethylation, and Methyltransferase domain: LOC100276832, LOC100275961, A0A1D6N6L0, A0A1D6PAE8, K7VRG2_MAIZE
Proline-rich nuclear receptor coactivator motif, and Glucose/Sorbosone dehydrogenase: A0A1D6HKX4, LOC103643833, B4FGZ8_MAIZE, B6SVD9_MAIZE, TIDP2876
Nuclear inner membrane: A0A1D6F628, A0A1D6LW36, A0A1D6MRF5, A0A1D6Q0R4, K7TRE8_MAIZE
Mixed, incl. AFG1-like ATPase, and tRNA dihydrouridine synthesis: A0A1D6GDI0, A0A1D6GL71, A0A1D6I4K7, A0A1D6LC20, A0A1D6NEY7, A0A1D6PT22, Pco139673a, Si605078d06b, C0P721_MAIZE, C4J358_MAIZE
Heat shock protein DnaJ, cysteine-rich domain superfamily, and Positive regulation of lipid biosynthetic process: A0A1D6GL71, A0A1D6I4K7, A0A1D6NEY7, A0A1D6PT22, Si605078d06b
AFG1-like ATPase, and tRNA dihydrouridine synthesis: A0A1D6GDI0, A0A1D6LC20, Pco139673a, C0P721_MAIZE, C4J358_MAIZE
Mixed, incl. Domain of unknown function DUF547, and SAP30, C-terminal domain superfamily: Pco071460a, A0A1D6ENS7, A0A1D6F515, A0A1D6F6L2, A0A1D6GGC1, A0A1D6GMK6, LOC103626283, A0A1D6GU45, A0A1D6HHM5, A0A1D6HJ48, A0A1D6HRQ5, A0A1D6IYR6, LOC100281512, A0A1D6K831, LOC103637770, A0A1D6KES8, A0A1D6L648, A0A1D6LP69, LOC103629964, A0A1D6M4W2, A0A1D6MSA0, A0A1D6MSI2, A0A1D6P9F2, A0A1D6PFR7, A0A1D6PQJ4, A0A1D6Q1T2, B4F9S0_MAIZE, B4FLZ9_MAIZE, B4FRY0_MAIZE, B4FV89_MAIZE, B6SS42_MAIZE, B6TCF6_MAIZE, B6TMM3_MAIZE, B6TPI7_MAIZE, Cl1048_1, C0PA08_MAIZE, C0PB02_MAIZE, K7U7M4_MAIZE, K7VQT3_MAIZE
Mixed, incl. SAP30, C-terminal domain superfamily, and Calcium-dependent phospholipid binding: A0A1D6ENS7, A0A1D6F515, A0A1D6F6L2, A0A1D6GMK6, LOC103626283, A0A1D6HHM5, A0A1D6HJ48, LOC103637770, A0A1D6KES8, LOC103629964, A0A1D6M4W2, A0A1D6MSI2, A0A1D6P9F2, A0A1D6Q1T2, B4F9S0_MAIZE, B4FV89_MAIZE, B6SS42_MAIZE, B6TMM3_MAIZE, B6TPI7_MAIZE, K7U7M4_MAIZE, K7VQT3_MAIZE
Mixed, incl. SAP30, C-terminal domain superfamily, and Calcium-dependent phospholipid binding: A0A1D6GMK6, A0A1D6HJ48, LOC103637770, A0A1D6KES8, LOC103629964, A0A1D6M4W2, A0A1D6P9F2, A0A1D6Q1T2, B4FV89_MAIZE, B6SS42_MAIZE, B6TMM3_MAIZE
Mixed, incl. XYPPX repeat, and SAP30, C-terminal domain superfamily: A0A1D6HJ48, LOC103637770, LOC103629964, A0A1D6P9F2, B4FV89_MAIZE
Mixed, incl. UHRF1/2-like, and Mannose binding: A0A1D6ENS7, A0A1D6F515, A0A1D6F6L2, A0A1D6HHM5, B4F9S0_MAIZE, B6TPI7_MAIZE, K7U7M4_MAIZE
Mixed, incl. Domain of unknown function DUF547, and Phospholipid homeostasis: Pco071460a, A0A1D6GGC1, A0A1D6GU45, A0A1D6HRQ5, A0A1D6IYR6, LOC100281512, A0A1D6K831, A0A1D6L648, A0A1D6LP69, A0A1D6MSA0, A0A1D6PFR7, A0A1D6PQJ4, B4FLZ9_MAIZE, B4FRY0_MAIZE, B6TCF6_MAIZE, Cl1048_1, C0PA08_MAIZE, C0PB02_MAIZE
Mixed, incl. Domain of unknown function DUF547, and Phospholipid homeostasis: A0A1D6GGC1, A0A1D6HRQ5, LOC100281512, A0A1D6K831, A0A1D6L648, A0A1D6PFR7, A0A1D6PQJ4, B4FLZ9_MAIZE, B6TCF6_MAIZE, Cl1048_1, C0PA08_MAIZE, C0PB02_MAIZE
Domain of unknown function DUF547, and Protein of unknown function DUF829, TMEM53: A0A1D6GGC1, A0A1D6HRQ5, A0A1D6L648, A0A1D6PQJ4, B4FLZ9_MAIZE, C0PB02_MAIZE
Prp19 complex: A0A1D6HCA7, A0A1D6KXM9, A0A1D6MQC3, Myb2, B6SWH5_MAIZE
Alpha/beta hydrolase fold-1, and Short chain dehydrogenase: A0A1D6EBM3, A0A1D6GYM3, B4F8S1_MAIZE, B4G163_MAIZE, B6UA28_MAIZE, Umc2763, K7WEE6_MAIZE
hAT family C-terminal dimerisation region, and MULE transposase domain: A0A096QBS7, A0A1D6E6I5, A0A1D6E6X7, A0A1D6E7B9, A0A1D6E8G6, A0A1D6EAN2, A0A1D6EAZ0, A0A1D6EXQ7, A0A1D6F7X8, A0A1D6FSE4, A0A1D6FY97, LOC103637556, A0A1D6GDZ6, A0A1D6GEZ9, A0A1D6GI76, A0A1D6GNF7, A0A1D6HI94, A0A1D6HJ02, A0A1D6HX39, A0A1D6IFR8, A0A1D6IIB8, Pco137385, A0A1D6IST8, A0A1D6IV44, A0A1D6IYI2, A0A1D6IYS8, A0A1D6JF05, A0A1D6JGA3, A0A1D6JRT6, LOC103635536, A0A1D6KC42, A0A1D6KQT5, A0A1D6KRY7, A0A1D6KXY5, A0A1D6L370, A0A1D6L6J8, A0A1D6LEP7, A0A1D6LKQ3, A0A1D6M0G0, A0A1D6MFC8, A0A1D6NAV6, AW258116, A0A1D6NJZ6, A0A1D6NQD0, A0A1D6NR52, A0A1D6NYM7, A0A1D6P6T9, A0A1D6PA34, A0A1D6PUU7, A0A1D6QAU1, A0A1D6QJZ8, B6SY29_MAIZE, B7ZYB1_MAIZE, B7ZZ31_MAIZE, C0PDI2_MAIZE, K7VFE6_MAIZE, TRAC9_MAIZE, TRA1_MAIZE
Mixed, incl. BED zinc finger, and Domain of unknown function DUF659: A0A096QBS7, A0A1D6E6I5, A0A1D6E6X7, A0A1D6E7B9, A0A1D6E8G6, A0A1D6EAN2, A0A1D6EAZ0, A0A1D6EXQ7, A0A1D6FSE4, A0A1D6FY97, LOC103637556, A0A1D6GDZ6, A0A1D6GI76, A0A1D6GNF7, A0A1D6HI94, A0A1D6HJ02, A0A1D6HX39, A0A1D6IFR8, A0A1D6IIB8, Pco137385, A0A1D6IST8, A0A1D6IV44, A0A1D6IYI2, A0A1D6IYS8, A0A1D6JF05, A0A1D6JGA3, A0A1D6JRT6, LOC103635536, A0A1D6KC42, A0A1D6KRY7, A0A1D6KXY5, A0A1D6L370, A0A1D6L6J8, A0A1D6LKQ3, A0A1D6M0G0, A0A1D6MFC8, A0A1D6NAV6, AW258116, A0A1D6NJZ6, A0A1D6NQD0, A0A1D6NR52, A0A1D6NYM7, A0A1D6P6T9, A0A1D6PA34, A0A1D6PUU7, A0A1D6QAU1, B6SY29_MAIZE, B7ZYB1_MAIZE, B7ZZ31_MAIZE, C0PDI2_MAIZE, K7VFE6_MAIZE, TRAC9_MAIZE, TRA1_MAIZE
Mixed, incl. MULE transposase domain, and BED zinc finger: A0A096QBS7, A0A1D6E6I5, A0A1D6E8G6, LOC103637556, A0A1D6GDZ6, A0A1D6GI76, A0A1D6GNF7, A0A1D6HX39, A0A1D6IFR8, Pco137385, A0A1D6IST8, A0A1D6IV44, A0A1D6JGA3, LOC103635536, A0A1D6KXY5, A0A1D6L370, A0A1D6L6J8, A0A1D6MFC8, AW258116, A0A1D6NJZ6, A0A1D6NQD0, A0A1D6NR52, A0A1D6PUU7, A0A1D6QAU1, B6SY29_MAIZE, B7ZYB1_MAIZE, B7ZZ31_MAIZE, C0PDI2_MAIZE, K7VFE6_MAIZE
Mixed, incl. MULE transposase domain, and BED zinc finger: A0A096QBS7, A0A1D6E6I5, A0A1D6E8G6, LOC103637556, A0A1D6GDZ6, A0A1D6GI76, A0A1D6GNF7, A0A1D6IFR8, Pco137385, A0A1D6IST8, A0A1D6IV44, A0A1D6JGA3, A0A1D6KXY5, A0A1D6L370, A0A1D6L6J8, A0A1D6MFC8, AW258116, A0A1D6NJZ6, A0A1D6NQD0, A0A1D6PUU7, B7ZYB1_MAIZE, B7ZZ31_MAIZE, C0PDI2_MAIZE, K7VFE6_MAIZE
